Glycine and Serine Metabolism in Tropicibacter multivorans CECT 7557
Subsystem of EMBL GEMs Tropicibacter multivorans CECT 7557, a genome-scale metabolic model of Tropicibacter multivorans CECT 7557. It holds 11 reactions and 11 genes.
The model file names no subsystems; reactions are grouped by the subsystem or pathway that their identifiers have in BiGG, VMH, KEGG or MetaCyc, so a group may be only a fragment of its pathway.

1. D-serine dehydrogenase (DSERDHr)
   NADP+ + D-Serine <=> 2-Aminomalonate semialdehyde + H+ + NADPH  (cytosol)
   Genes: WP_058288695.1 or WP_058291444.1

2. L-serine dehydrogenase (LSERDHr), EC 1.1.1.276
   NADP+ + L-Serine <=> 2-Aminomalonate semialdehyde + H+ + NADPH  (cytosol)
   Genes: WP_058288695.1 or WP_058291444.1

3. Glycerate kinase (GLYCK2), EC 2.7.1.31
   ATP + (R)-Glycerate => D-Glycerate 2-phosphate + ADP + H+  (cytosol)
   Genes: WP_058290757.1

4. Phosphoglycerate dehydrogenase (PGCD), EC 1.1.1.95
   3-Phospho-D-glycerate + NAD+ => 3-Phosphohydroxypyruvate + H+ + NADH  (cytosol)
   Genes: WP_058290625.1

5. Phosphoserine transaminase (PSERT), EC 2.6.1.52
   3-Phosphohydroxypyruvate + L-Glutamate => 2-Oxoglutarate + O-Phospho-L-serine  (cytosol)
   Genes: WP_058290624.1

6. Phosphoserine phosphatase (L-serine) (PSP_L), EC 3.1.3.3
   H2O + O-Phospho-L-serine => Phosphate + L-Serine  (cytosol)
   Genes: WP_058290623.1

7. Glycine hydroxymethyltransferase, reversible (GHMT2r), EC 2.1.2.1
   L-Serine + 5,6,7,8-Tetrahydrofolate <=> Glycine + H2O + 5,10-Methylenetetrahydrofolate  (cytosol)
   Genes: WP_058291323.1

8. Glycine C-acetyltransferase (GLYAT), EC 2.3.1.37
   Acetyl-CoA + Glycine <=> L-2-Amino-3-oxobutanoate + CoA  (cytosol)
   Genes: WP_058290628.1

9. L-serine deaminase (SERD_L), EC 4.3.1.19
   L-Serine => Ammonium + Pyruvate  (cytosol)
   Genes: WP_058288692.1 or WP_058289745.1

10. D-serine deaminase (SERD_D), EC 4.3.1.18
   D-Serine => Ammonium + Pyruvate  (cytosol)
   Genes: WP_058289745.1

11. L-threonine dehydrogenase (THRD), EC 1.1.1.103
   NAD+ + L-Threonine => L-2-Amino-3-oxobutanoate + H+ + NADH  (cytosol)
   Genes: WP_058290747.1

Genes: WP_058288695.1, WP_058291444.1, WP_058291323.1, WP_058290628.1, WP_058290757.1, WP_058290625.1, WP_058290624.1, WP_058290623.1, WP_058289745.1, WP_058288692.1, WP_058290747.1